Organism: Necator americanus. Proteins placed by automatic annotation (unreviewed entries).

Member: diphthine--ammonia ligase (EC 6.3.1.14). Genes: NECAME_03449 (W2T6B0)
  diphthine-[translation elongation factor 2] + NH4(+) + ATP = diphthamide-[translation elongation factor 2] + AMP + diphosphate + H(+) [RHEA:19753]
Member: diphthine methyl ester synthase (EC 2.1.1.314). Genes: NECAME_15246 (W2SIX6)
  2-[(3S)-amino-3-carboxypropyl]-L-histidyl-[translation elongation factor 2] + 4 S-adenosyl-L-methionine = diphthine methyl ester-[translation elongation factor 2] + 4 S-adenosyl-L-homocysteine + 3 H(+) [RHEA:42652]

Pathway: peptidyl-diphthamide biosynthesis (protein modification) in Necator americanus.
